Isoprenoid biosynthesis in Halobacteriovorax marinus SJ

Genome GCF_000210915.2 (Bdellovibrionota); 7 of 18 orthologous groups present.

- GlpA, Glycerol-3-phosphate dehydrogenase (COG0578; EC 1.1.5.3): BMS_RS07100 (WP_014244130.1, 467 aa)
- GpsA, Glycerol-3-phosphate dehydrogenase (COG0240; EC 1.1.1.94): BMS_RS12030 (WP_014245094.1, 342 aa)
- HMG1, Hydroxymethylglutaryl-CoA reductase (COG1257; EC 1.1.1.34): BMS_RS07035 (WP_014244118.1, 440 aa)
- ERG12, Mevalonate kinase (COG1577; EC 2.7.1.36): BMS_RS07040 (WP_014244119.1, 344 aa), BMS_RS07050 (WP_014244121.1, 300 aa)
- MVD1, Mevalonate pyrophosphate decarboxylase (COG3407; EC 4.1.1.33): BMS_RS07045 (WP_014244120.1, 362 aa)
- LldD, Isopentenyl-diphosphate delta-isomerase (COG1304; EC 5.3.3.2): BMS_RS07030 (WP_044557971.1, 332 aa)
- IspA, Geranylgeranyl pyrophosphate synthase (COG0142; EC 2.5.1.10): BMS_RS06040 (WP_014243917.1, 311 aa), BMS_RS07915 (WP_014244286.1, 325 aa)
Not found in this genome: DAK1 (COG2376), GldA (COG0371), PksG (COG3425), ERG8 (COG3890), Idi (COG1443), Dxr (COG0743), IspD (COG1211), IspE (COG1947), IspF (COG0245), IspG (COG0821), IspH (COG0761)
